# Xylene degradation - Pseudoxanthomonas spadix
KEGG pathway psd00622
Organism: Pseudoxanthomonas spadix (Prokaryotes > Bacteria > other Gammaproteobacteria > Pseudoxanthomonas)
Projected from a reference pathway through KEGG orthologs, so not all of it need apply to this organism.
Class: Metabolism > Xenobiotics biodegradation and metabolism

Catechol meta-cleavage, catechol => acetyl-CoA / 4-methylcatechol => propanoyl-CoA (module M00569, complete in this genome)
(1) Catechol => 2-Hydroxymuconate semialdehyde. Catechol + Oxygen <=> 2-Hydroxymuconate semialdehyde (R00816, EC 1.13.11.2). Catalysed by catechol 2,3-dioxygenase: DSC_04410, DSC_09150, DSC_09025.
(2) 2-Hydroxymuconate semialdehyde => 2-Hydroxymuconate. 2-Hydroxymuconate semialdehyde + NAD+ + H2O <=> 2-Hydroxymuconate + NADH + H+ (R02762, EC 1.2.1.85). Catalysed by aminomuconate-semialdehyde/2-hydroxymuconate-6-semialdehyde dehydrogenase: DSC_09155.
(3) 2-Hydroxymuconate <=> gamma-Oxalocrotonate (R03966, EC 5.3.2.6). Catalysed by 4-oxalocrotonate tautomerase: DSC_09170, DSC_15510.
(4) gamma-Oxalocrotonate => 2-Hydroxy-2,4-pentadienoate. gamma-Oxalocrotonate <=> 2-Hydroxy-2,4-pentadienoate + CO2 (R02602, EC 4.1.1.77). Catalysed by 2-oxo-3-hexenedioate decarboxylase: DSC_09165.
- Alternative to steps 2-4: 2-Hydroxymuconate semialdehyde => 2-Hydroxy-2,4-pentadienoate. 2-Hydroxy-2,4-pentadienoate + Formate <=> 2-Hydroxymuconate semialdehyde + H2O (R02604, EC 3.7.1.9). Catalysed by 2-hydroxymuconate-semialdehyde hydrolase: DSC_09175.
(5) 2-Hydroxy-2,4-pentadienoate => 4-Hydroxy-2-oxopentanoate. 2-Hydroxy-2,4-pentadienoate + H2O <=> 4-Hydroxy-2-oxopentanoate (R02601, EC 4.2.1.80). Catalysed by 2-oxopent-4-enoate/cis-2-oxohex-4-enoate hydratase: DSC_09365, DSC_09160.
(6) 4-Hydroxy-2-oxopentanoate => Pyruvate + Acetaldehyde. Acetaldehyde + Pyruvate <=> 4-Hydroxy-2-oxopentanoate (R00750, EC 4.1.3.39). Catalysed by 4-hydroxy-2-oxovalerate/4-hydroxy-2-oxohexanoate aldolase: DSC_09375.
(7) Acetaldehyde <=> Acetyl-CoA. Acetaldehyde + CoA + NAD+ <=> Acetyl-CoA + NADH + H+ (R00228, EC 1.2.1.10). Catalysed by acetaldehyde/propanal dehydrogenase: DSC_09370.
(8) New starting compound: 4-Methylcatechol => 2-Hydroxy-5-methyl-cis,cis-muconic semialdehyde. 4-Methylcatechol + Oxygen <=> 2-Hydroxy-5-methyl-cis,cis-muconic semialdehyde (R05295, EC 1.13.11.2). Catalysed by catechol 2,3-dioxygenase: DSC_04410, DSC_09150, DSC_09025.
(9) 2-Hydroxy-5-methyl-cis,cis-muconic semialdehyde => 2-Hydroxy-5-methyl-cis,cis-muconate. 2-Hydroxy-5-methyl-cis,cis-muconic semialdehyde + NAD+ + H2O <=> 2-Hydroxy-5-methyl-cis,cis-muconate + NADH + H+ (R05353, EC 1.2.1.85). Catalysed by aminomuconate-semialdehyde/2-hydroxymuconate-6-semialdehyde dehydrogenase: DSC_09155.
(10) 2-Hydroxy-5-methyl-cis,cis-muconate <=> 2-Oxo-5-methyl-cis-muconate (R05389, EC 5.3.2.6). Catalysed by 4-oxalocrotonate tautomerase: DSC_09170, DSC_15510.
(11) 2-Oxo-5-methyl-cis-muconate => 2-Hydroxy-cis-hex-2,4-dienoate. 2-Oxo-5-methyl-cis-muconate <=> 2-Hydroxy-cis-hex-2,4-dienoate + CO2 (R05374, EC 4.1.1.77). Catalysed by 2-oxo-3-hexenedioate decarboxylase: DSC_09165.
- Alternative to steps 9-11: 2-Hydroxy-5-methyl-cis,cis-muconic semialdehyde => 2-Hydroxy-cis-hex-2,4-dienoate. 2-Hydroxy-5-methyl-cis,cis-muconic semialdehyde + H2O <=> Formate + 2-Hydroxy-cis-hex-2,4-dienoate (R05865, EC 3.7.1.9). Catalysed by 2-hydroxymuconate-semialdehyde hydrolase: DSC_09175.
(12) 2-Hydroxy-cis-hex-2,4-dienoate => 4-Hydroxy-2-oxohexanoic acid. 2-Hydroxy-cis-hex-2,4-dienoate + H2O <=> 4-Hydroxy-2-oxohexanoic acid (R05864, EC 4.2.1.132). Catalysed by 2-oxopent-4-enoate/cis-2-oxohex-4-enoate hydratase: DSC_09365, DSC_09160.
(13) 4-Hydroxy-2-oxohexanoic acid => Pyruvate + Propanal. Propanal + Pyruvate <=> 4-Hydroxy-2-oxohexanoic acid (R05298, EC 4.1.3.43). Catalysed by 4-hydroxy-2-oxovalerate/4-hydroxy-2-oxohexanoate aldolase: DSC_09375.
(14) Propanal <=> Propanoyl-CoA. Propanal + NAD+ + CoA <=> Propanoyl-CoA + NADH + H+ (R09097, EC 1.2.1.87). Catalysed by acetaldehyde/propanal dehydrogenase: DSC_09370.

Xylene degradation, xylene => methylbenzoate (module M00537, complete in this genome)
(1) p-Xylene => 4-Methylbenzyl alcohol. p-Xylene + Oxygen + 2 Reduced ferredoxin + 2 H+ <=> 4-Methylbenzyl alcohol + 2 Oxidized ferredoxin + H2O (R05288, EC 1.14.15.26). Catalysed by toluene methyl-monooxygenase: DSC_14810; toluene methyl-monooxygenase electron transfer component: DSC_14805.
(2) 4-Methylbenzyl alcohol => p-Tolualdehyde. 4-Methylbenzyl alcohol + NAD+ <=> p-Tolualdehyde + NADH + H+ (R05282, EC 1.1.1.90). Catalysed by aryl-alcohol dehydrogenase: DSC_14825.
(3) p-Tolualdehyde => Toluate. p-Tolualdehyde + NADP+ + H2O <=> Toluate + NADPH + H+ (R05289, EC 1.2.1.28). Catalysed by benzaldehyde dehydrogenase (NAD): DSC_14830.
(4) New starting compound: o-Xylene => 2-Methylbenzyl alcohol. o-Xylene + Oxygen + 2 Reduced ferredoxin + 2 H+ <=> 2-Methylbenzyl alcohol + 2 Oxidized ferredoxin + H2O (R05442, EC 1.14.15.26). Catalysed by toluene methyl-monooxygenase: DSC_14810; toluene methyl-monooxygenase electron transfer component: DSC_14805.
(5) 2-Methylbenzyl alcohol => 2-Methylbenzaldehyde. 2-Methylbenzyl alcohol + NAD+ <=> 2-Methylbenzaldehyde + NADH + H+ (R05348, EC 1.1.1.90). Catalysed by aryl-alcohol dehydrogenase: DSC_14825.
(6) 2-Methylbenzaldehyde => o-Toluate. 2-Methylbenzaldehyde + NADP+ + H2O <=> o-Toluate + NADPH + H+ (R05663, EC 1.2.1.28). Catalysed by benzaldehyde dehydrogenase (NAD): DSC_14830.
(7) New starting compound: m-Xylene => 3-Methylbenzyl alcohol. m-Xylene + Oxygen + 2 Reduced ferredoxin + 2 H+ <=> 3-Methylbenzyl alcohol + 2 Oxidized ferredoxin + H2O (R05443, EC 1.14.15.26). Catalysed by toluene methyl-monooxygenase: DSC_14810; toluene methyl-monooxygenase electron transfer component: DSC_14805.
(8) 3-Methylbenzyl alcohol => 3-Methylbenzaldehyde. 3-Methylbenzyl alcohol + NAD+ <=> 3-Methylbenzaldehyde + NADH + H+ (R05347, EC 1.1.1.90). Catalysed by aryl-alcohol dehydrogenase: DSC_14825.
(9) 3-Methylbenzaldehyde => m-Methylbenzoate. 3-Methylbenzaldehyde + NADP+ + H2O <=> m-Methylbenzoate + NADPH + H+ (R05664, EC 1.2.1.28). Catalysed by benzaldehyde dehydrogenase (NAD): DSC_14830.

Benzoate degradation, benzoate => catechol / methylbenzoate => methylcatechol (module M00551, complete in this genome)
(1) Benzoate => (1R,6S)-1,6-Dihydroxycyclohexa-2,4-diene-1-carboxylate. Benzoate + NADH + H+ + Oxygen <=> (1R,6S)-1,6-Dihydroxycyclohexa-2,4-diene-1-carboxylate + NAD+ (R05621, EC 1.14.12.10). Catalysed by benzoate/toluate 1,2-dioxygenase subunit alpha: DSC_14925; benzoate/toluate 1,2-dioxygenase subunit beta: DSC_14920; benzoate/toluate 1,2-dioxygenase reductase component: DSC_14915.
(2) (1R,6S)-1,6-Dihydroxycyclohexa-2,4-diene-1-carboxylate => Catechol. (1R,6S)-1,6-Dihydroxycyclohexa-2,4-diene-1-carboxylate + NAD+ <=> Catechol + NADH + CO2 + H+ (R00813, EC 1.3.1.25). Catalysed by dihydroxycyclohexadiene carboxylate dehydrogenase: benD (DSC_14910).
(3) New starting compound: Toluate => cis-1,2-Dihydroxy-4-methylcyclohexa-3,5-diene-1-carboxylate. Toluate + Oxygen + NADH + H+ <=> cis-1,2-Dihydroxy-4-methylcyclohexa-3,5-diene-1-carboxylate + NAD+ (R05290, EC 1.14.12.-). Catalysed by benzoate/toluate 1,2-dioxygenase subunit alpha: DSC_14925; benzoate/toluate 1,2-dioxygenase subunit beta: DSC_14920; benzoate/toluate 1,2-dioxygenase reductase component: DSC_14915.
(4) cis-1,2-Dihydroxy-4-methylcyclohexa-3,5-diene-1-carboxylate => 4-Methylcatechol. cis-1,2-Dihydroxy-4-methylcyclohexa-3,5-diene-1-carboxylate + NAD+ <=> 4-Methylcatechol + CO2 + NADH + H+ (R05292, EC 1.3.1.67). Catalysed by dihydroxycyclohexadiene carboxylate dehydrogenase: benD.
(5) New starting compound: o-Toluate => 1,2-Dihydroxy-6-methylcyclohexa-3,5-dienecarboxylate. o-Toluate + Oxygen + NADH + H+ <=> 1,2-Dihydroxy-6-methylcyclohexa-3,5-dienecarboxylate + NAD+ (R05428, EC 1.14.12.-). Catalysed by benzoate/toluate 1,2-dioxygenase subunit alpha: DSC_14925; benzoate/toluate 1,2-dioxygenase subunit beta: DSC_14920; benzoate/toluate 1,2-dioxygenase reductase component: DSC_14915.
(6) 1,2-Dihydroxy-6-methylcyclohexa-3,5-dienecarboxylate => 2,3-Dihydroxytoluene. 1,2-Dihydroxy-6-methylcyclohexa-3,5-dienecarboxylate + NAD+ <=> 2,3-Dihydroxytoluene + NADH + CO2 + H+ (R05314, EC 1.3.1.68). Catalysed by dihydroxycyclohexadiene carboxylate dehydrogenase: benD.
(7) New starting compound: m-Methylbenzoate => 1,6-Dihydroxy-5-methylcyclohexa-2,4-dienecarboxylate. m-Methylbenzoate + NADH + Oxygen + H+ <=> 1,6-Dihydroxy-5-methylcyclohexa-2,4-dienecarboxylate + NAD+ (R05665, EC 1.14.12.-). Catalysed by benzoate/toluate 1,2-dioxygenase subunit alpha: DSC_14925; benzoate/toluate 1,2-dioxygenase subunit beta: DSC_14920; benzoate/toluate 1,2-dioxygenase reductase component: DSC_14915.
(8) 1,6-Dihydroxy-5-methylcyclohexa-2,4-dienecarboxylate => 2,3-Dihydroxytoluene. 1,6-Dihydroxy-5-methylcyclohexa-2,4-dienecarboxylate + NAD+ <=> 2,3-Dihydroxytoluene + CO2 + NADH + H+ (R05309, EC 1.3.1.-). Catalysed by dihydroxycyclohexadiene carboxylate dehydrogenase: benD.

Further reactions
- Toluate => cis-1,2-Dihydroxy-4-methylcyclohexa-3,5-diene-1-carboxylate. Toluate + Oxygen + NADPH + H+ <=> cis-1,2-Dihydroxy-4-methylcyclohexa-3,5-diene-1-carboxylate + NADP+ (R05291, EC 1.14.12.-). Catalysed by benzoate/toluate 1,2-dioxygenase subunit alpha: DSC_14925; benzoate/toluate 1,2-dioxygenase subunit beta: DSC_14920; benzoate/toluate 1,2-dioxygenase reductase component: DSC_14915.
- cis-1,2-Dihydroxy-4-methylcyclohexa-3,5-diene-1-carboxylate => 4-Methylcatechol. cis-1,2-Dihydroxy-4-methylcyclohexa-3,5-diene-1-carboxylate + NADP+ <=> 4-Methylcatechol + CO2 + NADPH + H+ (R05293, EC 1.3.1.67). Catalysed by dihydroxycyclohexadiene carboxylate dehydrogenase: benD.
- 2,3-Dihydroxytoluene => 2-Hydroxy-6-keto-2,4-heptadienoate. 2,3-Dihydroxytoluene + Oxygen <=> 2-Hydroxy-6-keto-2,4-heptadienoate (R04089, EC 1.13.11.2). Catalysed by catechol 2,3-dioxygenase: DSC_04410, DSC_09150, DSC_09025.

Modules complete in this genome
- Benzoate degradation, benzoate => catechol / methylbenzoate => methylcatechol (M00551)
- Xylene degradation, xylene => methylbenzoate (M00537)
- Catechol meta-cleavage, catechol => acetyl-CoA / 4-methylcatechol => propanoyl-CoA (M00569)
